MapMan bin: Cytoskeleton organisation > cytoskeleton-plasma membrane-cell wall interface
Species: Cucumis sativus L.
Database: MapMan bin assignment (PLAZA 5.0)
Identifier: 20.6
Parent bin: Cytoskeleton organisation
Child terms with annotated genes: Cytoskeleton organisation > cytoskeleton-plasma membrane-cell wall interface > integrin-like protein (AT14a) (3); Cytoskeleton organisation > cytoskeleton-plasma membrane-cell wall interface > microtubule - plasma membrane linkage regulator (IQD13) (2)

Cytoskeleton organisation > cytoskeleton-plasma membrane-cell wall interface > integrin-like protein (AT14a) (3):
- CsaV3_2G014410
- CsaV3_2G017620
- CsaV3_7G023240

Cytoskeleton organisation > cytoskeleton-plasma membrane-cell wall interface > microtubule - plasma membrane linkage regulator (IQD13) (2):
- CsaV3_4G002720
- CsaV3_6G007060
